# Central carbon metabolism in cancer - Neogale vison (American mink)
KEGG pathway nvs05230
Organism: Neogale vison (American mink) (Eukaryotes > Animals > Mammals > Carnivora)
Derived from the reference map by orthology, which does not show that the pathway is active here.
Class: Human Diseases > Cancer: overview

Malignant transformation of cells requires specific adaptations of cellular metabolism to support growth and survival. In the early twentieth century, Otto Warburg established that there are fundamental differences in the central metabolic pathways operating in malignant tissue. He showed that cancer cells consume a large amount of glucose, maintain high rate of glycolysis and convert a majority of glucose into lactic acid even under normal oxygen concentrations (Warburg's Effects). More recently, it has been recognized that the 'Warburg effect' encompasses a similarly increased utilization of glutamine. From the intermediate molecules provided by enhanced glycolysis and glutaminolysis, cancer cells synthesize most of the macromolecules required for the duplication of their biomass and genome. These cancer-specific alterations represent a major consequence of genetic mutations and the ensuing changes of signalling pathways in cancer cells. Three transcription factors, c-MYC, HIF-1 and p53, are key regulators and coordinate regulation of cancer metabolism in different ways, and many other oncogenes and tumor suppressor genes cluster along the signaling pathways that regulate c-MYC, HIF-1 and p53.

Interactions and regulation (reference wiring, genes placed by orthology)
  TP53 indirectly activates SCO2.
  SIRT6 inhibits MYC and HIF1A.
  KIT group (KIT, MET, RET, EGFR, ERBB2, NTRK1, PDGFRA, PDGFRB, FGFR1, FGFR2, FGFR3, FLT3, 122893040 [NTRK3]) indirectly activates HRAS group (HRAS, KRAS, NRAS, 122899136 [NRAS]).
  HRAS group activates RAF1.
  RAF1 activates MAP2K1/MAP2K2 by phosphorylation.
  MAP2K1/MAP2K2 activates MAPK3/MAPK1 by phosphorylation.
  MAPK3/MAPK1 activates MYC by phosphorylation.
  MYC induces expression of GLS2/GLS, SLC1A5, SLC2A2, SLC2A1, HK3 group (HK3, HKDC1, HK1, HK2), PGAM1/PGAM2, PKM and LDHB group (LDHB, LDHA, 122900327 [LDH], 122902968 [LDH], 122904467 [LDH], 122904895 [LDH], 122909200 [LDH], 122914286 [LDH], 122918498 [LDH]).
  TP53 has lost its interaction with SCO2.
  TP53 has lost its interaction with G6PD and SLC2A1/SLC2A2.
  SIRT6 has lost its interaction with MYC and HIF1A.
  HIF1A induces expression of SLC2A1, HK3 group, PGAM1/PGAM2, LDHB group, PKM, PFKM/PFKP/PFKL and PDK1.
  EGFR indirectly activates PIK3CD group (PIK3CD, PIK3CA, PIK3CB, PIK3R3, PIK3R2, PIK3R1).
  PIK3CD group indirectly activates AKT1/AKT2/AKT3.
  AKT1/AKT2/AKT3 indirectly activates MTOR.
  MTOR indirectly activates HIF1A and SLC7A5.
  ERBB2 indirectly activates PIK3CD group.
  MET indirectly activates PIK3CD group.
  TP53 has lost its interaction with TIGAR and PTEN.
  PDK1 inhibits PDHA2/PDHA1/PDHB.

Genes
  LDHB (122892612): L-lactate dehydrogenase B chain [K00016; EC 1.1.1.27]
  122900327: L-lactate dehydrogenase A chain [K00016; EC 1.1.1.27]
  122902968: L-lactate dehydrogenase A-like 6A [K00016; EC 1.1.1.27]
  122904467: LOW QUALITY PROTEIN: L-lactate dehydrogenase A-like 6A [K00016; EC 1.1.1.27]
  122904895: L-lactate dehydrogenase B chain-like [K00016; EC 1.1.1.27]
  122909200: L-lactate dehydrogenase A chain-like [K00016; EC 1.1.1.27]
  LDHA (122912766): L-lactate dehydrogenase A chain [K00016; EC 1.1.1.27]
  122914286: L-lactate dehydrogenase C chain isoform X1 [K00016; EC 1.1.1.27]
  122918498: L-lactate dehydrogenase A chain-like isoform X1 [K00016; EC 1.1.1.27]
  IDH2 (122893168): isocitrate dehydrogenase [NADP], mitochondrial [K00031; EC 1.1.1.42]
  IDH1 (122902250): isocitrate dehydrogenase [NADP] cytoplasmic [K00031; EC 1.1.1.42]
  G6PD (122897562): glucose-6-phosphate 1-dehydrogenase isoform X1 [K00036; EC 1.1.1.49, 1.1.1.363]
  PDHA2 (122890476): pyruvate dehydrogenase E1 component subunit alpha, testis-specific form, mitochondrial [K00161; EC 1.2.4.1]
  PDHA1 (122897651): pyruvate dehydrogenase E1 component subunit alpha, somatic form, mitochondrial [K00161; EC 1.2.4.1]
  PDHB (122909312): pyruvate dehydrogenase E1 component subunit beta, mitochondrial [K00162; EC 1.2.4.1]
  HK3 (122892422): hexokinase-3 [K00844; EC 2.7.1.1]
  HKDC1 (122900744): hexokinase HKDC1 [K00844; EC 2.7.1.1]
  HK1 (122900745): hexokinase-1 [K00844; EC 2.7.1.1]
  HK2 (122915030): hexokinase-2 [K00844; EC 2.7.1.1]
  PFKM (122891260): ATP-dependent 6-phosphofructokinase, muscle type [K00850; EC 2.7.1.11]
  PFKP (122892586): ATP-dependent 6-phosphofructokinase, platelet type isoform X1 [K00850; EC 2.7.1.11]
  PFKL (122908230): ATP-dependent 6-phosphofructokinase, liver type [K00850; EC 2.7.1.11]
  PKM (122893862): pyruvate kinase PKM isoform X1 [K00873; EC 2.7.1.40]
  PIK3CD (122899425): phosphatidylinositol 4,5-bisphosphate 3-kinase catalytic subunit delta isoform isoform X1 [K00922; EC 2.7.1.153]
  PIK3CA (122908712): phosphatidylinositol 4,5-bisphosphate 3-kinase catalytic subunit alpha isoform [K00922; EC 2.7.1.153]
  PIK3CB (122908899): phosphatidylinositol 4,5-bisphosphate 3-kinase catalytic subunit beta isoform [K00922; EC 2.7.1.153]
  PTEN (122900668): phosphatidylinositol 3,4,5-trisphosphate 3-phosphatase and dual-specificity protein phosphatase PTEN [K01110; EC 3.1.3.16, 3.1.3.48, 3.1.3.67]
  GLS2 (122891416): glutaminase liver isoform, mitochondrial isoform X1 [K01425; EC 3.5.1.2]
  GLS (122902128): glutaminase kidney isoform, mitochondrial isoform X1 [K01425; EC 3.5.1.2]
  PGAM1 (122900978): phosphoglycerate mutase 1 [K01834; EC 5.4.2.11]
  PGAM2 (122904680): phosphoglycerate mutase 2 [K01834; EC 5.4.2.11]
  PIK3R3 (122899916): phosphatidylinositol 3-kinase regulatory subunit gamma [K02649]
  PIK3R2 (122909588): phosphatidylinositol 3-kinase regulatory subunit beta [K02649]
  PIK3R1 (122918946): phosphatidylinositol 3-kinase regulatory subunit alpha isoform X1 [K02649]
  HRAS (122913220): GTPase HRas isoform X1 [K02833]
  NTRK1 (122918316): high affinity nerve growth factor receptor [K03176; EC 2.7.10.1]
  EGFR (122904647): epidermal growth factor receptor [K04361; EC 2.7.10.1]
  FGFR1 (122889876): fibroblast growth factor receptor 1 isoform X1 [K04362; EC 2.7.10.1]
  PDGFRA (122919222): platelet-derived growth factor receptor alpha isoform X1 [K04363; EC 2.7.10.1]
  RAF1 (122909192): RAF proto-oncogene serine/threonine-protein kinase isoform X1 [K04366; EC 2.7.11.1]
  MAP2K1 (122892965): dual specificity mitogen-activated protein kinase kinase 1 [K04368; EC 2.7.12.2]
  MAP2K2 (122909871): dual specificity mitogen-activated protein kinase kinase 2 [K04369; EC 2.7.12.2]
  MAPK3 (122895342): mitogen-activated protein kinase 3 [K04371; EC 2.7.11.24]
  MAPK1 (122903200): mitogen-activated protein kinase 1 [K04371; EC 2.7.11.24]
  MYC (122904298): myc proto-oncogene protein [K04377]
  TP53 (122906719): cellular tumor antigen p53 [K04451]
  AKT1 (122894172): RAC-alpha serine/threonine-protein kinase [K04456; EC 2.7.11.1]
  AKT2 (122912036): RAC-beta serine/threonine-protein kinase isoform X1 [K04456; EC 2.7.11.1]
  AKT3 (122918524): RAC-gamma serine/threonine-protein kinase isoform X1 [K04456; EC 2.7.11.1]
  ERBB2 (122906299): receptor tyrosine-protein kinase erbB-2 [K05083; EC 2.7.10.1]
  PDGFRB (122894113): platelet-derived growth factor receptor beta isoform X1 [K05089; EC 2.7.10.1]
  KIT (122890087): mast/stem cell growth factor receptor Kit isoform X1 [K05091; EC 2.7.10.1]
  FLT3 (122906985): receptor-type tyrosine-protein kinase FLT3 [K05092; EC 2.7.10.1]
  FGFR2 (122901170): fibroblast growth factor receptor 2 isoform X1 [K05093; EC 2.7.10.1]
  FGFR3 (122919116): fibroblast growth factor receptor 3 isoform X1 [K05094; EC 2.7.10.1]
  MET (122905007): hepatocyte growth factor receptor [K05099; EC 2.7.10.1]
  122893040: NT-3 growth factor receptor-like [K05101; EC 2.7.10.1]
  RET (122899273): proto-oncogene tyrosine-protein kinase receptor Ret [K05126; EC 2.7.10.1]
  SLC1A5 (122911911): neutral amino acid transporter B(0) [K05616]
  MTOR (122899446): serine/threonine-protein kinase mTOR [K07203; EC 2.7.11.1]
  SLC2A1 (122899844): solute carrier family 2, facilitated glucose transporter member 1 [K07299]
  SLC2A2 (122908694): solute carrier family 2, facilitated glucose transporter member 2 isoform X1 [K07593]
  KRAS (122892446): GTPase KRas isoform X1 [K07827]
  122899136: LOW QUALITY PROTEIN: GTPase NRas-like [K07828]
  NRAS (122900359): GTPase NRas [K07828]
  SLC16A3 (122905863): monocarboxylate transporter 4 [K08180]
  HIF1A (122894188): hypoxia-inducible factor 1-alpha [K08268]
  SIRT3 (122913205): NAD-dependent protein deacetylase sirtuin-3, mitochondrial isoform X1 [K11413; EC 2.3.1.286]
  SIRT6 (122909870): NAD-dependent protein deacetylase sirtuin-6 isoform X1 [K11416; EC 2.3.1.286]
  PDK1 (122902596): pyruvate dehydrogenase (acetyl-transferring) kinase isozyme 1, mitochondrial [K12077; EC 2.7.11.2]
  GCK (122905382): hexokinase-4 [K12407; EC 2.7.1.2]
  SLC7A5 (122911150): large neutral amino acids transporter small subunit 1 [K13780]
  TIGAR (122891455): fructose-2,6-bisphosphatase TIGAR isoform X1 [K14634; EC 3.1.3.46]
  SCO2 (122892674): protein SCO2 [K23755]
